Organism: Cordyceps fumosorosea ARSEF 2679. Proteins placed by automatic annotation (unreviewed entries).

Sub-pathway: (4-hydroxyphenyl)pyruvate from prephenate (NADP(+) route)
Step 1 of 1: prephenate dehydrogenase (NADP(+)) (EC 1.3.1.13). Genes: ISF_07138 (A0A167Q232)
  prephenate + NADP(+) = 3-(4-hydroxyphenyl)pyruvate + CO2 + NADPH [RHEA:21640]

Pathway: L-tyrosine biosynthesis (amino-acid biosynthesis) in Cordyceps fumosorosea ARSEF 2679.
